A KEGG organism pathway
Organism: Ooceraea biroi (clonal raider ant) (Eukaryotes > Animals > Insects > Hymenoptera)
Genes are placed on KEGG's reference pathway by orthology. The organism may not use every step.

## Reactions
- 3-Methyl-2-oxobutanoic acid => L-Valine. L-Valine + 2-Oxoglutarate <=> 3-Methyl-2-oxobutanoic acid + L-Glutamate (R01214, EC 2.6.1.42). Catalysed by branched-chain amino acid aminotransferase: Bcat (105277798).
- (S)-3-Methyl-2-oxopentanoic acid => L-Isoleucine. L-Isoleucine + 2-Oxoglutarate <=> (S)-3-Methyl-2-oxopentanoic acid + L-Glutamate (R02199, EC 2.6.1.42). Catalysed by branched-chain amino acid aminotransferase: Bcat.
- L-Leucine <=> 4-Methyl-2-oxopentanoate. L-Leucine + 2-Oxoglutarate <=> 4-Methyl-2-oxopentanoate + L-Glutamate (R01090, EC 2.6.1.42). Catalysed by branched-chain amino acid aminotransferase: Bcat.

This pathway is Valine, leucine and isoleucine biosynthesis - Ooceraea biroi (clonal raider ant).
KEGG pathway obo00290
Class: Metabolism > Amino acid metabolism
